# Photosynthesis > photophosphorylation > photosystem II > photosynthetic acclimation > non-photochemical quenching (NPQ) > qE/qZ-type quenching

Organism: Selaginella moellendorffii
Source: MapMan bin assignment (PLAZA 5.0)

Photosynthesis > photophosphorylation > photosystem II > photosynthetic acclimation > non-photochemical quenching (NPQ) > qE/qZ-type quenching > pH-sensor protein (PsbS) (1):
- SMO146G0179

Photosynthesis > photophosphorylation > photosystem II > photosynthetic acclimation > non-photochemical quenching (NPQ) > qE/qZ-type quenching > xanthophyll cycle (7):
- SMO134G0128
- SMO266G0012
- SMO270G0104
- SMO270G0143
- SMO297G0014
- SMO297G0027
- SMO334G0031

Photosynthesis > photophosphorylation > photosystem II > photosynthetic acclimation > non-photochemical quenching (NPQ) > qE/qZ-type quenching > regulatory protein (FLAP1) (1):
SMO337G0037

Identifier: 1.1.1.5.3.1
Parent bin: Photosynthesis > photophosphorylation > photosystem II > photosynthetic acclimation > non-photochemical quenching (NPQ)
Child terms with annotated genes: Photosynthesis > photophosphorylation > photosystem II > photosynthetic acclimation > non-photochemical quenching (NPQ) > qE/qZ-type quenching > pH-sensor protein (PsbS) (1); Photosynthesis > photophosphorylation > photosystem II > photosynthetic acclimation > non-photochemical quenching (NPQ) > qE/qZ-type quenching > xanthophyll cycle (7); Photosynthesis > photophosphorylation > photosystem II > photosynthetic acclimation > non-photochemical quenching (NPQ) > qE/qZ-type quenching > regulatory protein (FLAP1) (1)
